One subsystem of Gut microbiome atlas model msp_1613, a genome-scale metabolic model of unclassified Selenomonadaceae (metagenomic species pangenome msp_1613): 3 reactions.
The model file names no subsystems; reactions are grouped by the subsystem or pathway that their identifiers have in BiGG, VMH, KEGG or MetaCyc, so a group may be only a fragment of its pathway.

reaction | equation | compartment | EC | gene rule | PMID
(S)-3-Hydroxy-3-methylglutaryl-CoA acetoacetate-lyase | HMG-CoA ⇌ Acetyl-CoA + Acetoacetate | cytosol | 4.1.3.4 | - | -
Succinyl-CoA:3-oxo-acid CoA-transferase | Succinyl-CoA + Acetoacetate ⇌ Succinate + Acetoacetyl-CoA | cytosol | 2.8.3.5 | - | -
(R)-3-Hydroxybutanoate:NAD+ oxidoreductase | NAD + (R)-3-Hydroxybutanoate ⇌ NADH + H+ + Acetoacetate | cytosol | 1.1.1.30 | - | -

Subsystem: Synthesis and degradation of ketone bodies